Folate biosynthesis in Ewingella americana B6-1

Genome GCF_014233485.1 (Gammaproteobacteria); 8 of 9 orthologous groups present.

- FolE, GTP cyclohydrolase I (COG0302; EC 3.5.4.16): GXP68_RS13965 (WP_034789049.1, 221 aa)
  GTP + H2O = 7,8-dihydroneopterin 3'-triphosphate + formate + H(+)
- NIF3, GTP cyclohydrolase II (COG0327; EC 3.5.4.16): GXP68_RS14985 (WP_034788662.1, 247 aa)
  GTP + H2O = 7,8-dihydroneopterin 3'-triphosphate + formate + H(+)
- PhoA, Alkaline phosphatase (COG1785; EC 3.1.3.1): GXP68_RS12555 (WP_185688008.1, 472 aa)
  a phosphate monoester + H2O = an alcohol + phosphate
- FolB, Dihydroneopterin aldolase (COG1539; EC 4.1.2.25): GXP68_RS02170 (WP_185689174.1, 118 aa)
  7,8-dihydroneopterin = 6-hydroxymethyl-7,8-dihydropterin + glycolaldehyde
- FolK, 7,8-dihydro-6-hydroxymethylpterin-pyrophosphokinase (COG0801; EC 2.7.6.3): GXP68_RS17240 (WP_185688553.1, 159 aa)
  6-hydroxymethyl-7,8-dihydropterin + ATP = (7,8-dihydropterin-6-yl)methyl diphosphate + AMP + H(+)
- FolP, Dihydropteroate synthase (COG0294; EC 2.5.1.15): GXP68_RS19230 (WP_185688744.1, 278 aa)
  (7,8-dihydropterin-6-yl)methyl diphosphate + 4-aminobenzoate = 7,8-dihydropteroate + diphosphate
- FolC, Folylpolyglutamate synthase/Dihydrofolate synthase (COG0285; EC 6.3.2.12;EC 6.3.2.17): GXP68_RS00640 (WP_185689022.1, 421 aa), GXP68_RS06540 (WP_185689644.1, 423 aa)
  7,8-dihydropteroate + L-glutamate + ATP = 7,8-dihydrofolate + ADP + phosphate + H(+); (6S)-5,6,7,8-tetrahydrofolyl-(gamma-L-Glu)(n) + L-glutamate + ATP = (6S)-5,6,7,8-tetrahydrofolyl-(gamma-L-Glu)(n+1) + ADP + phosphate + H(+)
- FolA, Dihydrofolate reductase (COG0262; EC 1.5.1.3): GXP68_RS10895 (WP_185687798.1, 188 aa), GXP68_RS17645 (WP_034787093.1, 162 aa)
  (6S)-5,6,7,8-tetrahydrofolate + NADP(+) = 7,8-dihydrofolate + NADPH + H(+)
Not found in this genome: FolE2 (COG1469)
